Mycolic acid biosynthesis - Actimicrobium sp. CCC2.4
KEGG pathway actb00074
Organism: Actimicrobium sp. CCC2.4 (Prokaryotes > Bacteria > Betaproteobacteria > Actimicrobium)
Derived from the reference map by orthology, which does not show that the pathway is active here.
Class: Metabolism > Lipid metabolism

Mycolic acids are alpha-alkyl, beta-hydroxy long-chain fatty acids, which are essential components of the cell walls of mycobacteria and related bacteria such as Nocardia and Rhodococcus. The structures of mycolic acids are composed of a meromycolic chain and an alpha-branch. Functional groups and carbon chain lengths vary depending on the genus, species and strain levels of bacteria. Corynebacteria also synthesize mycolic acids, called corynomycolic acids, which are shorter and less modified than mycobacterial mycolic acids. In mycobacteria, the biosynthetic pathway starts with de novo synthesis and elongation of fatty acids by FAS I and FAS II, respectively. FAS II products undergo further elongation, desaturation and modification to produce meromycolic acids, while carboxylation of very-long-chain acyl-CoA further elongated by FAS I yields carboxyacyl-CoA (alpha-branch). Mycolic beta-ketoester formed by condensation of the activated meromycolic chain and the carboxylated acyl chain, upon reduction, leads to the mature mycolate, TMM (trehalose monomycolate). Mycolyltransferase (Ag85) then catalyzes the transfer of a mycolate from TMM to the cell wall arabinogalactan and to other TMMs to form mAGP and TDM (trehalose dimycolate), respectively.

## Reactions
  Malonyl-CoA + Acyl-carrier protein => Malonyl-[acyl-carrier protein]. Malonyl-CoA + Acyl-carrier protein <=> CoA + Malonyl-[acyl-carrier protein] (R01626, EC 2.3.1.39). Catalysed by [acyl-carrier-protein] S-malonyltransferase: fabD (RHM62_08600), RHM62_08920.
  Apo-[acyl-carrier protein] => Acyl-carrier protein. CoA + Apo-[acyl-carrier protein] <=> Adenosine 3',5'-bisphosphate + Acyl-carrier protein (R01625, EC 2.7.8.7). Catalysed by holo-[acyl-carrier protein] synthase: acpS (RHM62_08680).

## Other genes on the map
  RHM62_02060: phosphopantetheine-binding protein [K02078]
  acpP (RHM62_08610): acyl carrier protein [K02078]
